Pathway: Base excision repair - Streptomyces prasinus
KEGG pathway spra03410
Organism: Streptomyces prasinus (Prokaryotes > Bacteria > Actinomycetota > Streptomyces)
Projected from a reference pathway through KEGG orthologs, so not all of it need apply to this organism.
Class: Genetic Information Processing > Replication and repair

Base excision repair (BER) is the predominant DNA damage repair pathway for the processing of small base lesions, derived from oxidation and alkylation damages. BER is normally defined as DNA repair initiated by lesion-specific DNA glycosylases and completed by either of the two sub-pathways: short-patch BER where only one nucleotide is replaced and long-patch BER where 2-13 nucleotides are replaced. Each sub-pathway of BER relies on the formation of protein complexes that assemble at the site of the DNA lesion and facilitate repair in a coordinated fashion. This process of complex formation appears to provide an increase in specificity and efficiency to the BER pathway, thereby facilitating the maintenance of genome integrity by preventing the accumulation of highly toxic repair intermediates.

## Genes
nth (CP972_19760): endonuclease III [K10773; EC 3.2.2.-, 4.2.99.18]
CP972_05015: uracil-DNA glycosylase [K03648; EC 3.2.2.27]
CP972_05795: uracil-DNA glycosylase [K03648; EC 3.2.2.27]
CP972_20225: A/G-specific adenine glycosylase [K03575; EC 3.2.2.31]
CP972_08005: DNA-3-methyladenine glycosylase [K03652; EC 3.2.2.21]
CP972_25340: bifunctional DNA-formamidopyrimidine glycosylase/DNA-(apurinic or apyrimidinic site) lyase [K10563; EC 3.2.2.23, 4.2.99.18]
CP972_12475: Fpg/Nei family DNA glycosylase [K05522; EC 3.2.2.-, 4.2.99.18]
CP972_26060: Fpg/Nei family DNA glycosylase [K05522; EC 3.2.2.-, 4.2.99.18]
CP972_28600: helix-turn-helix domain-containing protein [K13529; EC 3.2.2.21]
CP972_29640: DNA-3-methyladenine glycosylase 2 family protein [K13529; EC 3.2.2.21]
CP972_23455: DNA-3-methyladenine glycosylase I [K01246; EC 3.2.2.20]
CP972_09090: uracil-DNA glycosylase [K21929; EC 3.2.2.27]
xth (CP972_15195): exodeoxyribonuclease III [K01142; EC 3.1.11.2]
xth (CP972_29365): exodeoxyribonuclease III [K01142; EC 3.1.11.2]
CP972_09700: deoxyribonuclease IV [K01151; EC 3.1.21.2]
polA (CP972_09165): DNA polymerase I [K02335; EC 2.7.7.7]
ligA (CP972_24955): NAD-dependent DNA ligase LigA [K01972; EC 6.5.1.2]
ligA (CP972_03390): NAD-dependent DNA ligase LigA [K01972; EC 6.5.1.2]
